A KEGG organism pathway
Organism: Streptomyces longhuiensis (Prokaryotes > Bacteria > Actinomycetota > Streptomyces)
Derived from the reference map by orthology, which does not show that the pathway is active here.

[Reactions]
  Succinate + Quinone => Fumarate + Hydroquinone. Quinone + Succinate <=> Hydroquinone + Fumarate (R02164, EC 1.3.5.1). Catalysed by succinate dehydrogenase flavoprotein subunit: sdhA (LGI35_27205), LGI35_28245, LGI35_37910; succinate dehydrogenase iron-sulfur subunit: LGI35_27200, LGI35_28240, LGI35_37915; succinate dehydrogenase cytochrome b subunit: LGI35_37905.
  Ubiquinone + NADH + H+ => Ubiquinol + NAD+. Ubiquinone + NADH + H+ + 4 H+ <=> Ubiquinol + NAD+ + 4 H+ (R11945, EC 7.1.1.2). Catalysed by NADH-quinone oxidoreductase subunit A: LGI35_25865, LGI35_26045; NADH-quinone oxidoreductase subunit B: LGI35_25870, LGI35_26050; NADH-quinone oxidoreductase subunit C: LGI35_25875, LGI35_26055; NADH-quinone oxidoreductase subunit D: LGI35_25150, LGI35_25880; NADH-quinone oxidoreductase subunit E: nuoE (LGI35_25885); NADH-quinone oxidoreductase subunit F: nuoF (LGI35_25890), LGI35_34760; NADH-quinone oxidoreductase subunit G: LGI35_25895; NADH-quinone oxidoreductase subunit H: nuoH (LGI35_25900), LGI35_26060; NADH-quinone oxidoreductase subunit I: nuoI (LGI35_25905), LGI35_26065; NADH-quinone oxidoreductase subunit J: LGI35_25910, LGI35_26070; NADH-quinone oxidoreductase subunit K: nuoK (LGI35_25915), nuoK (LGI35_26075); NADH-quinone oxidoreductase subunit L: nuoL (LGI35_25920), LGI35_26080; NADH-quinone oxidoreductase subunit M: LGI35_25925, LGI35_26085; NADH-quinone oxidoreductase subunit N: nuoN (LGI35_25930), LGI35_26090.

[Other genes on the map]
  LGI35_22960: cytochrome ubiquinol oxidase subunit I [K00425; EC 7.1.1.7]
  LGI35_33265: cytochrome ubiquinol oxidase subunit I [K00425; EC 7.1.1.7]
  LGI35_41020: cytochrome ubiquinol oxidase subunit I [K00425; EC 7.1.1.7]
  cydB (LGI35_22955): cytochrome d ubiquinol oxidase subunit II [K00426; EC 7.1.1.7]
  LGI35_33270: cytochrome d ubiquinol oxidase subunit II [K00426; EC 7.1.1.7]
  cydB (LGI35_41015): cytochrome d ubiquinol oxidase subunit II [K00426; EC 7.1.1.7]
  LGI35_22055: RNA degradosome polyphosphate kinase [K00937; EC 2.7.4.1]
  LGI35_08180: inorganic diphosphatase [K01507; EC 3.6.1.1]
  LGI35_25045: inorganic diphosphatase [K01507; EC 3.6.1.1]
  atpB (LGI35_29455): F-type H+-transporting ATPase subunit a [K02108]
  LGI35_06375: hypothetical protein [K02109]
  atpE (LGI35_29460): F-type H+-transporting ATPase subunit c [K02110]
  atpA (LGI35_29475): F0F1 ATP synthase subunit alpha [K02111; EC 7.1.2.2, 7.2.2.1]
  atpD (LGI35_29485): F0F1 ATP synthase subunit beta [K02112; EC 7.1.2.2, 7.2.2.1]
  LGI35_13310: heme o synthase [K02257; EC 2.5.1.141]
  LGI35_13295: COX15/CtaA family protein [K02259; EC 1.17.99.9]
  ctaD (LGI35_14680): cytochrome c oxidase subunit I [K02274; EC 7.1.1.9]
  coxB (LGI35_14685): cytochrome c oxidase subunit II [K02275; EC 7.1.1.9]
  LGI35_14660: heme-copper oxidase subunit III [K02276; EC 7.1.1.9]
  LGI35_08705: NAD(P)/FAD-dependent oxidoreductase [K03885; EC 1.6.5.9]
  LGI35_19940: NAD(P)/FAD-dependent oxidoreductase [K03885; EC 1.6.5.9]
  LGI35_22220: FAD-dependent oxidoreductase [K03885; EC 1.6.5.9]
  LGI35_33260: NAD(P)/FAD-dependent oxidoreductase [K03885; EC 1.6.5.9]
  LGI35_14655: c-type cytochrome [K03889; EC 7.1.1.8]
  LGI35_14650: Rieske (2Fe-2S) protein [K03890; EC 7.1.1.8]
  LGI35_14645: ubiquinol-cytochrome c reductase cytochrome b subunit [K03891; EC 7.1.1.8]
  LGI35_30365: cytochrome bc complex cytochrome b subunit [K03891; EC 7.1.1.8]
  LGI35_14675: cytochrome c oxidase subunit 4 [K27109; EC 7.1.1.9]

The pathway described above: Oxidative phosphorylation - Streptomyces longhuiensis
KEGG pathway slon00190
Class: Metabolism > Energy metabolism

[Modules complete in this genome]
  NADH:quinone oxidoreductase, prokaryotes (M00144)
  Succinate dehydrogenase, prokaryotes (M00149)
  Cytochrome bc1 complex respiratory unit (M00151)
  Cytochrome c oxidase, prokaryotes (M00155)
  F-type ATPase, prokaryotes and chloroplasts (M00157)
